L-histidine biosynthesis in Cenarchaeum symbiosum A

Class: Amino-acid biosynthesis. Proteins placed by automatic annotation (unreviewed entries).

Sub-pathway: L-histidine from 5-phospho-alpha-D-ribose 1-diphosphate
Step 1 of 9: ATP phosphoribosyltransferase (EC 2.4.2.17). Genes: CENSYa_2035 (A0RZ71)
  1-(5-phospho-beta-D-ribosyl)-ATP + diphosphate = 5-phospho-alpha-D-ribose 1-diphosphate + ATP [RHEA:18473]
Step 5 of 9: imidazole glycerol-phosphate synthase (EC 4.3.2.10). Genes: CENSYa_2042 (A0RZ78)
  5-[(5-phospho-1-deoxy-D-ribulos-1-ylimino)methylamino]-1-(5-phospho-beta-D-ribosyl)imidazole-4-carboxamide + L-glutamine = D-erythro-1-(imidazol-4-yl)glycerol 3-phosphate + 5-amino-1-(5-phospho-beta-D-ribosyl)imidazole-4-carboxamide + L-glutamate + H(+) [RHEA:24793]
Step 5 of 9: imidazole glycerol-phosphate synthase (EC 4.3.2.10); glutaminase (EC 3.5.1.2). Genes: hisH (CENSYa_2040, A0RZ76)
  5-[(5-phospho-1-deoxy-D-ribulos-1-ylimino)methylamino]-1-(5-phospho-beta-D-ribosyl)imidazole-4-carboxamide + L-glutamine = D-erythro-1-(imidazol-4-yl)glycerol 3-phosphate + 5-amino-1-(5-phospho-beta-D-ribosyl)imidazole-4-carboxamide + L-glutamate + H(+) [RHEA:24793]
  L-glutamine + H2O = L-glutamate + NH4(+) [RHEA:15889]
Step 9 of 9: histidinol dehydrogenase (EC 1.1.1.23). Genes: CENSYa_2036 (A0RZ72)
  L-histidinol + 2 NAD(+) + H2O = L-histidine + 2 NADH + 3 H(+) [RHEA:20641]
